RNA processing > RNA homeostasis > Exosome complex > associated co-factor activities > regulatory cofactor (RIPR)
Arabidopsis thaliana, MapMan bin assignment (MapMan store resource 532)

Identifier: 16.4.2.2.8
Parent bin: RNA processing > RNA homeostasis > Exosome complex > associated co-factor activities

Genes assigned to this bin (1):
- AT5G44150 (phosphorelay protein)
